Organism: Marchantia polymorpha
Source: MapMan bin assignment (PLAZA 5.0)

Genes assigned to this bin (1):
- Mapoly0079s0004

MapMan bin: Solute transport > primary active transport > V-type ATPase complex > peripheral V1 subcomplex > subunit F
Identifier: 24.1.1.2.6
Parent bin: Solute transport > primary active transport > V-type ATPase complex > peripheral V1 subcomplex
